L-methionine biosynthesis via de novo pathway in Oligella urethralis DNF00040

Class: Amino-acid biosynthesis. Proteins placed by automatic annotation (unreviewed entries).

Sub-pathway: L-homoserine from L-aspartate
Step 1 of 3: aspartate kinase (EC 2.7.2.4). Genes: HMPREF2130_08225 (A0A095Z6B3)
  L-aspartate + ATP = 4-phospho-L-aspartate + ADP [RHEA:23776]
Step 2 of 3: aspartate-semialdehyde dehydrogenase (EC 1.2.1.11). Genes: asd (HMPREF2130_02020, A0A095ZAP0)
  L-aspartate 4-semialdehyde + phosphate + NADP(+) = 4-phospho-L-aspartate + NADPH + H(+) [RHEA:24284]

Sub-pathway: L-methionine from L-homocysteine (MetH route)
Step 1 of 1: methionine synthase (EC 2.1.1.13). Genes: HMPREF2130_01295 (A0A095ZCM7)
  (6S)-5-methyl-5,6,7,8-tetrahydrofolate + L-homocysteine = (6S)-5,6,7,8-tetrahydrofolate + L-methionine [RHEA:11172]

Not placed at a step:
Other members. Genes: HMPREF2130_04005 (A0A095Z9I5)
